MapMan bin: Clade-specific metabolism > Brassicaceae > glucosinolate biosynthesis > methylthioalkylmalate isomerase heterodimer > large subunit
Species: Phyllostachys edulis
Database: MapMan bin assignment (PLAZA 5.0)
Identifier: 30.1.1.3.1
Parent bin: Clade-specific metabolism > Brassicaceae > glucosinolate biosynthesis > methylthioalkylmalate isomerase heterodimer

Genes assigned to this bin (2):
- PH02Gene14599
- PH02Gene10229
